AGORA2 Fusobacterium ulcerans 12 1B: Peptide metabolism
Organism: Fusobacterium ulcerans 12 1B
18 reactions and 4 genes.

1. Hydrolysis of L-alanyl-L-aspartate (ALAASP1c), EC 3.4.11.23
   L-alanyl-L-aspartate + H2O <-> L-alanine + L-aspartate  (cytosol)
   Genes: HMPREF0402_RS15035 or HMPREF0402_RS10705 or HMPREF0402_RS09465 or HMPREF0402_RS06750

2. Hydrolysis of L-alanyl-L-glutamine (ALAGLN1c), EC 3.4.11.23
   L-alanyl-L-glutamine + H2O <-> L-alanine + L-glutamine  (cytosol)
   Genes: HMPREF0402_RS15035 or HMPREF0402_RS10705 or HMPREF0402_RS09465 or HMPREF0402_RS06750

3. Hydrolysis of L-alanyl-L-glutamate (ALAGLU1c), EC 3.4.11.23
   L-alanyl-L-glutamate + H2O <-> L-alanine + L-glutamate  (cytosol)
   Genes: HMPREF0402_RS15035 or HMPREF0402_RS10705 or HMPREF0402_RS09465 or HMPREF0402_RS06750

4. Hydrolysis of L-alanylglycine (ALAGLY1c), EC 3.4.11.23
   L-alanylglycine + H2O <-> L-alanine + Glycine  (cytosol)
   Genes: HMPREF0402_RS15035 or HMPREF0402_RS10705 or HMPREF0402_RS09465 or HMPREF0402_RS06750

5. Hydrolysis of L-alanyl-L-histidine (ALAHIS1c), EC 3.4.11.23
   L-alanyl-L-histidine + H2O <-> L-alanine + L-histidine  (cytosol)
   Genes: HMPREF0402_RS15035 or HMPREF0402_RS10705 or HMPREF0402_RS09465 or HMPREF0402_RS06750

6. Hydrolysis of L-alanyl-L-leucine (ALALEU1c), EC 3.4.11.23
   L-alanyl-L-leucine + H2O <-> L-alanine + L-leucine  (cytosol)
   Genes: HMPREF0402_RS15035 or HMPREF0402_RS10705 or HMPREF0402_RS09465 or HMPREF0402_RS06750

7. Hydrolysis of L-alanyl-L-threonine (ALATHR1c), EC 3.4.11.23
   L-alanyl-L-threonine + H2O <-> L-alanine + L-threonine  (cytosol)
   Genes: HMPREF0402_RS15035 or HMPREF0402_RS10705 or HMPREF0402_RS09465 or HMPREF0402_RS06750

8. Hydrolysis of L-methionyl-L-alanine (METALA1c), EC 3.4.11.23
   H2O + L-methionyl-L-alanine <-> L-alanine + L-methionine  (cytosol)
   Genes: HMPREF0402_RS15035 or HMPREF0402_RS10705 or HMPREF0402_RS09465 or HMPREF0402_RS06750

9. Hydrolysis of Glycyl-L-methionine (GLYMET1c), EC 3.4.11.23
   Glycyl-L-methionine + H2O <-> Glycine + L-methionine  (cytosol)
   Genes: HMPREF0402_RS15035 or HMPREF0402_RS10705 or HMPREF0402_RS09465 or HMPREF0402_RS06750

10. Hydrolysis of Glycyl-L-asparagine (GLYASN1c), EC 3.4.11.23
   Glycyl-L-asparagine + H2O <-> L-asparagine + Glycine  (cytosol)
   Genes: HMPREF0402_RS15035 or HMPREF0402_RS10705 or HMPREF0402_RS09465 or HMPREF0402_RS06750

11. Hydrolysis of Glycyl-L-aspartate (GLYASP1c), EC 3.4.11.23
   Glycyl-L-aspartate + H2O <-> L-aspartate + Glycine  (cytosol)
   Genes: HMPREF0402_RS15035 or HMPREF0402_RS10705 or HMPREF0402_RS09465 or HMPREF0402_RS06750

12. Hydrolysis of Glycyl-L-glutamine (GLYGLN1c), EC 3.4.11.23
   Glycyl-L-glutamine + H2O <-> L-glutamine + Glycine  (cytosol)
   Genes: HMPREF0402_RS15035 or HMPREF0402_RS10705 or HMPREF0402_RS09465 or HMPREF0402_RS06750

13. Hydrolysis of Glycyl-L-glutamate (GLYGLU1c), EC 3.4.11.23
   Glycyl-L-glutamate + H2O <-> L-glutamate + Glycine  (cytosol)
   Genes: HMPREF0402_RS15035 or HMPREF0402_RS10705 or HMPREF0402_RS09465 or HMPREF0402_RS06750

14. Hydrolysis of Glycylleucine (GLYLEUHYDROc), EC 3.4.11.2
   Glycylleucine + H2O <-> Glycine + L-leucine  (cytosol)
   Genes: HMPREF0402_RS15035 or HMPREF0402_RS10705 or HMPREF0402_RS09465 or HMPREF0402_RS06750

15. Hydrolysis of Glycylphenylalanine (GLYPHEHYc), EC 3.4.11.2
   Glycylphenylalanine + H2O <-> Glycine + L-phenylalanine  (cytosol)
   Genes: HMPREF0402_RS15035 or HMPREF0402_RS10705 or HMPREF0402_RS09465 or HMPREF0402_RS06750

16. Hydrolysis of Prolylglycine (GLYPROPRO1c), EC 3.4.13.18
   Glycylproline + H2O <-> Glycine + L-proline  (cytosol)
   Genes: HMPREF0402_RS15035 or HMPREF0402_RS10705 or HMPREF0402_RS09465 or HMPREF0402_RS06750

17. Hydrolysis of Glycyl-L-tyrosine (GLYTYR1c), EC 3.4.11.23
   Glycyl-L-tyrosine + H2O <-> Glycine + L-tyrosine  (cytosol)
   Genes: HMPREF0402_RS15035 or HMPREF0402_RS10705 or HMPREF0402_RS09465 or HMPREF0402_RS06750

18. Gly-Cys aminopeptidase (AMPTASEGC)
   Gly-Cys + H2O -> L-cysteine + Glycine  (cytosol)
   Genes: HMPREF0402_RS15035 or HMPREF0402_RS10705 or HMPREF0402_RS09465 or HMPREF0402_RS06750